evm.TU.supercontig_2.121 targets (part 1 of 2)
Carica papaya, PlantRegMap

Method: promoter motif matches that lie in conserved elements or pass the FunTFBS conservation filter

Targets with a functional binding site (FunTFBS) (506):
evm.TU.supercontig_48.8, evm.TU.supercontig_376.7, evm.TU.supercontig_8.165, evm.TU.supercontig_58.127, evm.TU.supercontig_139.43, evm.TU.supercontig_179.29, evm.TU.supercontig_8.70, evm.TU.supercontig_8.186, evm.TU.supercontig_166.22, evm.TU.supercontig_81.119, evm.TU.supercontig_46.142, evm.TU.supercontig_160.16, evm.TU.supercontig_1337.2, evm.TU.supercontig_277.11, evm.TU.supercontig_1076.1, evm.TU.supercontig_122.27, evm.TU.supercontig_100.24, evm.TU.supercontig_21.85, evm.TU.supercontig_46.13, evm.TU.supercontig_2.422, evm.TU.supercontig_5.95, evm.TU.supercontig_160.33, evm.TU.supercontig_46.20, evm.TU.supercontig_80.128, evm.TU.supercontig_131.38,
evm.TU.supercontig_132.12, evm.TU.supercontig_84.20, evm.TU.supercontig_142.50, evm.TU.supercontig_3.259, evm.TU.supercontig_1474.1, evm.TU.supercontig_47.67, evm.TU.supercontig_6.17, evm.TU.supercontig_249.13, evm.TU.supercontig_56.114, evm.TU.supercontig_1.293, evm.TU.supercontig_40.62, evm.TU.supercontig_25.208, evm.TU.supercontig_119.57, evm.TU.supercontig_96.3, evm.TU.supercontig_50.73, evm.TU.supercontig_59.107, evm.TU.supercontig_32.114, evm.TU.supercontig_58.130, evm.TU.supercontig_165.2, evm.TU.supercontig_3.55, evm.TU.supercontig_13.86, evm.TU.supercontig_29.127, evm.TU.supercontig_76.6, evm.TU.supercontig_954.2, evm.TU.supercontig_1288.3,
evm.TU.supercontig_33.169, evm.TU.supercontig_142.25, evm.TU.supercontig_29.25, evm.TU.supercontig_258.5, evm.TU.supercontig_991.2, evm.TU.supercontig_26.88, gevm.TU.contig_28186.3, evm.TU.supercontig_107.47, evm.TU.supercontig_309.2, evm.TU.supercontig_12.195, evm.TU.supercontig_94.13, evm.TU.supercontig_107.122, evm.TU.supercontig_163.1, evm.TU.supercontig_42.65, evm.TU.supercontig_1.389, evm.TU.supercontig_8.214, evm.TU.supercontig_88.52, evm.TU.supercontig_179.26, evm.TU.supercontig_42.115, evm.TU.supercontig_12.201, evm.TU.supercontig_77.51, evm.TU.supercontig_80.89, evm.TU.supercontig_10.88, evm.TU.supercontig_107.106, evm.TU.supercontig_6.14,
evm.TU.supercontig_20.61, evm.TU.supercontig_32.94, evm.TU.supercontig_78.78, evm.TU.supercontig_72.23, evm.TU.supercontig_35.34, evm.TU.supercontig_44.123, evm.TU.supercontig_29.47, evm.TU.supercontig_568.1, evm.TU.supercontig_51.15, evm.TU.supercontig_106.39, evm.TU.supercontig_29.132, evm.TU.supercontig_55.116, evm.TU.supercontig_23.65, evm.TU.supercontig_66.32, evm.TU.supercontig_195.23, evm.TU.supercontig_4.114, evm.TU.supercontig_380.6, evm.TU.supercontig_36.34, evm.TU.supercontig_190.1, evm.TU.supercontig_566.3, evm.TU.supercontig_38.32, evm.TU.supercontig_11.40, evm.TU.supercontig_3.371, evm.TU.supercontig_120.17, evm.TU.supercontig_9.141,
evm.TU.supercontig_11.18, evm.TU.supercontig_19.147, evm.TU.supercontig_17.192, evm.TU.supercontig_6.419, evm.TU.supercontig_7.183, evm.TU.supercontig_332.7, evm.TU.supercontig_165.24, evm.TU.supercontig_49.16, evm.TU.supercontig_9.301, evm.TU.supercontig_14.64, evm.TU.supercontig_5.116, evm.TU.supercontig_12.142, evm.TU.supercontig_297.2, evm.TU.supercontig_7.47, evm.TU.supercontig_9.154, evm.TU.supercontig_48.23, evm.TU.supercontig_48.235, evm.TU.supercontig_47.50, evm.TU.supercontig_6.118, evm.TU.supercontig_1.192, gevm.TU.contig_29045.2, evm.TU.supercontig_9.284, evm.TU.supercontig_301.7, evm.TU.supercontig_1.215, evm.TU.supercontig_36.49,
evm.TU.supercontig_104.32, evm.TU.supercontig_90.61, evm.TU.supercontig_8.202, evm.TU.supercontig_136.67, evm.TU.supercontig_98.6, evm.TU.supercontig_1.256, evm.TU.supercontig_8.140, evm.TU.supercontig_39.12, evm.TU.supercontig_67.45, evm.TU.supercontig_785.1, evm.TU.supercontig_5.205, evm.TU.supercontig_48.15, evm.TU.supercontig_941.1, evm.TU.supercontig_16.185, evm.TU.supercontig_6.289, evm.TU.supercontig_34.132, evm.TU.supercontig_34.103, evm.TU.supercontig_52.118, evm.TU.supercontig_163.9, evm.TU.supercontig_0.105, evm.TU.supercontig_53.148, evm.TU.supercontig_47.61, evm.TU.supercontig_370.3, evm.TU.supercontig_19.209, evm.TU.supercontig_233.17,
evm.TU.supercontig_7.243, evm.TU.supercontig_108.25, evm.TU.supercontig_180.28, evm.TU.supercontig_23.37, evm.TU.supercontig_13.298, evm.TU.supercontig_57.16, evm.TU.supercontig_95.63, evm.TU.supercontig_953.3, evm.TU.supercontig_65.67, evm.TU.supercontig_2.234, evm.TU.supercontig_42.152, evm.TU.supercontig_2.166, evm.TU.supercontig_102.29, evm.TU.supercontig_19.62, evm.TU.supercontig_40.56, evm.TU.supercontig_5.65, evm.TU.supercontig_152.46, evm.TU.supercontig_530.5, evm.TU.supercontig_20.121, evm.TU.supercontig_55.14, evm.TU.supercontig_252.18, evm.TU.supercontig_14.229, evm.TU.supercontig_19.229, evm.TU.supercontig_75.66, evm.TU.supercontig_14.249,
evm.TU.supercontig_4.77, evm.TU.supercontig_58.100, evm.TU.supercontig_18.101, evm.TU.supercontig_195.38, evm.TU.supercontig_49.8, evm.TU.supercontig_221.17, evm.TU.supercontig_44.60, evm.TU.supercontig_36.113, evm.TU.supercontig_111.57, evm.TU.supercontig_85.54, evm.TU.supercontig_57.6, evm.TU.supercontig_5.323, evm.TU.supercontig_53.131, evm.TU.supercontig_365.3, evm.TU.supercontig_2.302, evm.TU.supercontig_16.29, evm.TU.supercontig_1921.2, evm.TU.supercontig_62.121, evm.TU.supercontig_132.75, evm.TU.supercontig_189.34, evm.TU.supercontig_27.199, evm.TU.supercontig_1.166, evm.TU.supercontig_85.120, evm.TU.supercontig_64.75, evm.TU.supercontig_106.78,
evm.TU.supercontig_157.7, evm.TU.supercontig_462.2, evm.TU.supercontig_28.31, evm.TU.supercontig_81.139, evm.TU.supercontig_36.27, evm.TU.supercontig_132.28, evm.TU.supercontig_157.12, evm.TU.supercontig_292.3, evm.TU.supercontig_72.24, evm.TU.supercontig_147.32, evm.TU.supercontig_151.14, evm.TU.supercontig_171.29, evm.TU.supercontig_19.25, evm.TU.supercontig_12.196, evm.TU.supercontig_228.3, evm.TU.supercontig_3.342, evm.TU.supercontig_5.115, evm.TU.supercontig_16.148, evm.TU.supercontig_6.365, evm.TU.supercontig_119.77, evm.TU.supercontig_3.113, evm.TU.supercontig_808.3, evm.TU.supercontig_129.19, evm.TU.supercontig_426.3, evm.TU.supercontig_13.303,
evm.TU.supercontig_1.74, evm.TU.supercontig_127.18, evm.TU.supercontig_6.268, evm.TU.supercontig_184.14, evm.TU.supercontig_36.147, evm.TU.supercontig_92.106, evm.TU.supercontig_38.43, evm.TU.supercontig_39.93, evm.TU.supercontig_127.17, evm.TU.supercontig_59.6, evm.TU.supercontig_27.60, evm.TU.supercontig_132.23, evm.TU.supercontig_215.3, evm.TU.supercontig_7.152, evm.TU.supercontig_16.53, evm.TU.supercontig_1042.2, evm.TU.supercontig_33.127, evm.TU.supercontig_13.159, evm.TU.supercontig_297.3, evm.TU.supercontig_1218.2, evm.TU.supercontig_2.193, evm.TU.supercontig_22.21, evm.TU.supercontig_58.6, evm.TU.supercontig_2.62, evm.TU.supercontig_111.35,
evm.TU.supercontig_40.82, evm.TU.supercontig_119.58, evm.TU.supercontig_81.51, evm.TU.supercontig_82.3, evm.TU.supercontig_21.207, evm.TU.supercontig_157.22, evm.TU.supercontig_23.120, evm.TU.supercontig_23.164, evm.TU.supercontig_15.129, evm.TU.supercontig_26.105, evm.TU.supercontig_6.236, evm.TU.supercontig_153.19, evm.TU.supercontig_61.39, evm.TU.supercontig_836.3, evm.TU.supercontig_145.3, evm.TU.supercontig_139.75, evm.TU.supercontig_103.7, evm.TU.supercontig_18.169, evm.TU.supercontig_1455.1, evm.TU.supercontig_828.1, evm.TU.supercontig_46.116, evm.TU.supercontig_333.6, evm.TU.supercontig_36.84, evm.TU.supercontig_370.4, evm.TU.supercontig_17.12,
evm.TU.supercontig_84.7, evm.TU.supercontig_126.23, evm.TU.supercontig_119.85, evm.TU.supercontig_1199.3, evm.TU.supercontig_56.77, evm.TU.supercontig_10.254, evm.TU.supercontig_75.103, evm.TU.supercontig_229.12, evm.TU.supercontig_53.14, evm.TU.supercontig_229.11, evm.TU.supercontig_3.290, evm.TU.supercontig_200.25, evm.TU.supercontig_65.100, evm.TU.supercontig_129.75, evm.TU.supercontig_186.7, evm.TU.supercontig_608.1, evm.TU.supercontig_9.326, evm.TU.supercontig_423.6, evm.TU.supercontig_48.218, evm.TU.supercontig_113.70, evm.TU.supercontig_18.131, evm.TU.supercontig_152.64, evm.TU.supercontig_44.104, evm.TU.supercontig_27.55, gevm.TU.contig_24654.1,
evm.TU.supercontig_62.51, evm.TU.supercontig_20.15, evm.TU.supercontig_71.72, evm.TU.supercontig_84.4, evm.TU.supercontig_71.42, evm.TU.supercontig_87.56, gevm.TU.contig_30289.2, evm.TU.supercontig_11.131, evm.TU.supercontig_43.9, evm.TU.supercontig_100.27, evm.TU.supercontig_151.51, evm.TU.supercontig_333.1, evm.TU.supercontig_810.3, gevm.TU.contig_29173.1, evm.TU.supercontig_2.198, evm.TU.supercontig_20.135, evm.TU.supercontig_2.232, evm.TU.supercontig_61.44, evm.TU.supercontig_67.24, evm.TU.supercontig_75.68, evm.TU.supercontig_21.150, evm.TU.supercontig_199.9, evm.TU.supercontig_30.155, evm.TU.supercontig_108.15, evm.TU.supercontig_7.63,
evm.TU.supercontig_111.55, evm.TU.supercontig_2485.1, evm.TU.supercontig_37.86, evm.TU.supercontig_146.73, evm.TU.supercontig_233.1, evm.TU.supercontig_70.42, evm.TU.supercontig_862.6, evm.TU.supercontig_388.7, evm.TU.supercontig_43.94, evm.TU.supercontig_549.3, evm.TU.supercontig_13.278, evm.TU.supercontig_34.167, evm.TU.supercontig_91.20, evm.TU.supercontig_208.13, evm.TU.supercontig_37.167, evm.TU.supercontig_26.23, evm.TU.supercontig_95.9, evm.TU.supercontig_18.232, evm.TU.supercontig_15.137, evm.TU.supercontig_3.416, evm.TU.supercontig_684.1, evm.TU.supercontig_10.105, evm.TU.supercontig_65.158, evm.TU.supercontig_48.9, evm.TU.supercontig_89.65,
evm.TU.supercontig_165.38, evm.TU.supercontig_1.220, evm.TU.supercontig_11.168, evm.TU.supercontig_115.61, evm.TU.supercontig_104.57, evm.TU.supercontig_954.3, evm.TU.supercontig_57.8, evm.TU.supercontig_74.72, evm.TU.supercontig_83.44, evm.TU.supercontig_142.42, evm.TU.supercontig_19.257, evm.TU.supercontig_9.48, evm.TU.supercontig_8.10, evm.TU.supercontig_788.1, evm.TU.supercontig_106.88, evm.TU.supercontig_40.18, evm.TU.supercontig_28.61, evm.TU.supercontig_190.13, evm.TU.supercontig_46.33, evm.TU.supercontig_43.124, evm.TU.supercontig_129.72, evm.TU.supercontig_195.33, evm.TU.supercontig_81.1, evm.TU.supercontig_1.155, evm.TU.supercontig_17.197,
evm.TU.supercontig_3.511, evm.TU.supercontig_13.48, evm.TU.supercontig_96.59, evm.TU.supercontig_19.51, evm.TU.supercontig_132.8, evm.TU.supercontig_157.38, evm.TU.supercontig_101.33, evm.TU.supercontig_7.245, evm.TU.supercontig_110.4, evm.TU.supercontig_104.39, evm.TU.supercontig_4.106, evm.TU.supercontig_26.262, evm.TU.supercontig_106.75, evm.TU.supercontig_142.52, evm.TU.supercontig_190.33, evm.TU.supercontig_119.78, evm.TU.supercontig_116.54, evm.TU.supercontig_13.61, evm.TU.supercontig_47.43, evm.TU.supercontig_34.85, evm.TU.supercontig_12.292, evm.TU.supercontig_836.2, evm.TU.supercontig_26.283, evm.TU.supercontig_126.42, evm.TU.supercontig_6.139,
evm.TU.supercontig_5.305, evm.TU.supercontig_163.2, evm.TU.supercontig_75.18, evm.TU.supercontig_62.35, evm.TU.supercontig_1351.1, evm.TU.supercontig_4.125, evm.TU.supercontig_672.4, evm.TU.supercontig_18.179, evm.TU.supercontig_1.355, evm.TU.supercontig_19.113, evm.TU.supercontig_49.84, evm.TU.supercontig_116.16, evm.TU.supercontig_21.206, evm.TU.supercontig_2.367, evm.TU.supercontig_136.53, evm.TU.supercontig_30.54, evm.TU.supercontig_80.28, evm.TU.supercontig_12.234, evm.TU.supercontig_142.9, evm.TU.supercontig_173.20, evm.TU.supercontig_217.10, evm.TU.supercontig_97.97, evm.TU.supercontig_39.77, gevm.TU.contig_24748.6, evm.TU.supercontig_8.50,
evm.TU.supercontig_107.38, evm.TU.supercontig_3.255, evm.TU.supercontig_152.2, evm.TU.supercontig_35.67, evm.TU.supercontig_6.104, evm.TU.supercontig_3.114, evm.TU.supercontig_132.6, evm.TU.supercontig_9.178, evm.TU.supercontig_6.311, evm.TU.supercontig_11.119, evm.TU.supercontig_85.58, evm.TU.supercontig_2.276, evm.TU.supercontig_7.68, evm.TU.supercontig_7.73, evm.TU.supercontig_126.43, evm.TU.supercontig_83.30, evm.TU.supercontig_209.13, evm.TU.supercontig_2067.1, evm.TU.supercontig_59.90, evm.TU.supercontig_62.104, evm.TU.supercontig_37.174, evm.TU.supercontig_19.118, evm.TU.supercontig_170.56, evm.TU.supercontig_61.30, evm.TU.supercontig_37.230,
evm.TU.supercontig_229.4, evm.TU.supercontig_18.24, evm.TU.supercontig_83.99, evm.TU.supercontig_80.10, evm.TU.supercontig_23.113, evm.TU.supercontig_16.127, evm.TU.supercontig_17.103, evm.TU.supercontig_37.193, evm.TU.supercontig_12.77, evm.TU.supercontig_52.166, evm.TU.supercontig_131.79, evm.TU.supercontig_47.8, evm.TU.supercontig_104.58, evm.TU.supercontig_33.12, evm.TU.supercontig_26.50, evm.TU.supercontig_53.62, evm.TU.supercontig_80.30, evm.TU.supercontig_2.376, evm.TU.supercontig_3.277, evm.TU.supercontig_9.49, evm.TU.supercontig_3.256, evm.TU.supercontig_12.141, evm.TU.supercontig_34.120, evm.TU.supercontig_12.219, evm.TU.supercontig_127.25,
evm.TU.supercontig_5.310, evm.TU.supercontig_106.107, evm.TU.supercontig_29.56, evm.TU.supercontig_46.34, evm.TU.supercontig_48.19, evm.TU.supercontig_27.70, evm.TU.supercontig_3.299, evm.TU.supercontig_106.113, evm.TU.supercontig_942.1, evm.TU.supercontig_124.41, evm.TU.supercontig_125.20, evm.TU.supercontig_65.17, evm.TU.supercontig_229.1, evm.TU.supercontig_731.1, evm.TU.supercontig_113.27, evm.TU.supercontig_1.62, evm.TU.supercontig_9.195, evm.TU.supercontig_64.162, evm.TU.supercontig_95.53, evm.TU.supercontig_18.41, evm.TU.supercontig_129.51, evm.TU.supercontig_7.6, evm.TU.supercontig_95.49, evm.TU.supercontig_106.96, evm.TU.supercontig_306.8,
evm.TU.supercontig_75.39, evm.TU.supercontig_18.215, evm.TU.supercontig_75.20, evm.TU.supercontig_1683.1, evm.TU.supercontig_18.144, evm.TU.supercontig_3.421

Targets with a motif in a conserved element (1639):
evm.TU.supercontig_27.72, evm.TU.supercontig_40.25, evm.TU.supercontig_50.118, evm.TU.supercontig_1.151, evm.TU.supercontig_776.6, evm.TU.supercontig_34.5, evm.TU.supercontig_37.14, evm.TU.supercontig_21.111, evm.TU.supercontig_155.1, evm.TU.supercontig_390.1, evm.TU.supercontig_19.239, evm.TU.supercontig_9.63, evm.TU.supercontig_195.32, evm.TU.supercontig_118.44, evm.TU.supercontig_2226.1, evm.TU.supercontig_1016.1, evm.TU.supercontig_5.122, evm.TU.supercontig_127.55, evm.TU.supercontig_7.158, evm.TU.supercontig_129.39, evm.TU.contig_29502, evm.TU.supercontig_106.59, evm.TU.supercontig_62.152, evm.TU.supercontig_166.25, evm.TU.supercontig_69.37,
evm.TU.supercontig_26.86, evm.TU.supercontig_211.1, evm.TU.supercontig_116.58, evm.TU.supercontig_9.91, evm.TU.supercontig_19.125, evm.TU.supercontig_30.139, evm.TU.supercontig_119.7, evm.TU.supercontig_37.114, evm.TU.supercontig_85.128, evm.TU.supercontig_2.140, evm.TU.supercontig_180.5, evm.TU.supercontig_8.107, evm.TU.supercontig_279.3, evm.TU.supercontig_107.49, evm.TU.supercontig_94.59, evm.TU.supercontig_7.194, evm.TU.supercontig_16.130, evm.TU.supercontig_148.15, evm.TU.supercontig_65.124, evm.TU.supercontig_16.193, evm.TU.supercontig_50.102, evm.TU.supercontig_132.64, evm.TU.supercontig_309.3, evm.TU.supercontig_34.106, evm.TU.supercontig_70.77,
evm.TU.supercontig_6.357, evm.TU.supercontig_383.1, evm.TU.supercontig_146.21, evm.TU.supercontig_170.54, evm.TU.supercontig_102.36, evm.TU.supercontig_187.27, evm.TU.supercontig_39.18, evm.TU.supercontig_50.16, evm.TU.supercontig_33.199, evm.TU.supercontig_1617.1, evm.TU.supercontig_68.8, gevm.TU.contig_24967.4, evm.TU.supercontig_21.7, evm.TU.supercontig_51.109, evm.TU.supercontig_108.32, evm.TU.supercontig_485.5, evm.TU.supercontig_10.266, evm.TU.supercontig_39.11, evm.TU.supercontig_639.1, evm.TU.supercontig_18.221, evm.TU.supercontig_57.31, evm.TU.supercontig_64.58, evm.TU.supercontig_92.120, evm.TU.supercontig_135.8, evm.TU.supercontig_582.1,
evm.TU.supercontig_1135.1, evm.TU.supercontig_476.3, evm.TU.supercontig_11.91, evm.TU.supercontig_258.11, evm.TU.supercontig_150.48, evm.TU.supercontig_300.5, evm.TU.supercontig_62.146, evm.TU.supercontig_155.15, evm.TU.supercontig_62.15, evm.TU.supercontig_106.98, evm.TU.supercontig_111.17, evm.TU.supercontig_81.16, evm.TU.supercontig_263.26, evm.TU.supercontig_152.62, evm.TU.supercontig_2144.1, evm.TU.supercontig_205.9, evm.TU.supercontig_92.59, evm.TU.supercontig_182.17, evm.TU.supercontig_116.66, evm.TU.supercontig_139.65, evm.TU.supercontig_6.196, evm.TU.supercontig_62.1, evm.TU.supercontig_69.77, evm.TU.supercontig_150.41, evm.TU.supercontig_36.42,
evm.TU.supercontig_18.241, evm.TU.supercontig_246.7, evm.TU.supercontig_203.11, evm.TU.supercontig_162.32, evm.TU.supercontig_3.108, evm.TU.supercontig_3.357, evm.TU.supercontig_2.373, evm.TU.supercontig_70.62, evm.TU.supercontig_1346.1, evm.TU.supercontig_1.209, evm.TU.supercontig_23.119, evm.TU.supercontig_368.1, evm.TU.supercontig_21.168, evm.TU.supercontig_90.31, evm.TU.supercontig_84.5, evm.TU.supercontig_5.226, evm.TU.supercontig_16.194, evm.TU.supercontig_92.31, evm.TU.supercontig_17.51, evm.TU.supercontig_50.29, evm.TU.supercontig_66.30, evm.TU.supercontig_12.288, evm.TU.supercontig_7.81, evm.TU.supercontig_1066.1, evm.TU.supercontig_11.38,
evm.TU.supercontig_97.42, evm.TU.supercontig_47.29, evm.TU.supercontig_254.4, evm.TU.supercontig_12.41, evm.TU.supercontig_3.191, evm.TU.supercontig_2.165, evm.TU.supercontig_48.75, evm.TU.supercontig_25.29, evm.TU.supercontig_2.296, evm.TU.supercontig_19.186, evm.TU.supercontig_55.144, evm.TU.supercontig_17.203, evm.TU.supercontig_17.194, evm.TU.supercontig_1400.1, evm.TU.supercontig_229.6, evm.TU.supercontig_22.81, evm.TU.supercontig_85.77, evm.TU.supercontig_200.13, evm.TU.supercontig_83.42, evm.TU.supercontig_183.10, evm.TU.supercontig_37.109, evm.TU.supercontig_60.76, evm.TU.supercontig_66.17, evm.TU.supercontig_103.38, evm.TU.supercontig_21.97,
evm.TU.supercontig_29.121, evm.TU.supercontig_12.220, evm.TU.supercontig_26.287, evm.TU.supercontig_50.91, evm.TU.supercontig_17.97, evm.TU.supercontig_86.51, evm.TU.supercontig_2.327, evm.TU.supercontig_178.9, evm.TU.supercontig_123.36, evm.TU.supercontig_252.2, evm.TU.supercontig_12.209, evm.TU.supercontig_714.1, evm.TU.supercontig_3.485, evm.TU.supercontig_11.144, evm.TU.supercontig_74.56, evm.TU.supercontig_311.7, evm.TU.supercontig_868.1, evm.TU.supercontig_6.387, evm.TU.supercontig_44.112, evm.TU.supercontig_84.92, evm.TU.supercontig_4.97, gevm.TU.contig_26556.2, evm.TU.supercontig_23.53, evm.TU.supercontig_343.4, evm.TU.supercontig_91.50,
evm.TU.supercontig_112.24, evm.TU.supercontig_119.41, evm.TU.supercontig_5.12, evm.TU.supercontig_29.85, evm.TU.supercontig_140.21, evm.TU.supercontig_25.177, evm.TU.supercontig_81.10, evm.TU.supercontig_20.205, evm.TU.supercontig_152.28, evm.TU.supercontig_92.69, evm.TU.supercontig_48.107, evm.TU.supercontig_15.113, evm.TU.supercontig_136.44, evm.TU.supercontig_350.1, evm.TU.supercontig_3.358, evm.TU.supercontig_222.6, evm.TU.supercontig_14.66, evm.TU.supercontig_1732.1, evm.TU.supercontig_21.95, evm.TU.supercontig_267.1, evm.TU.supercontig_17.146, evm.TU.supercontig_65.42, evm.TU.supercontig_127.46, evm.TU.supercontig_394.1, evm.TU.supercontig_216.26,
evm.TU.supercontig_11.70, evm.TU.supercontig_144.4, evm.TU.supercontig_63.25, evm.TU.supercontig_165.14, evm.TU.supercontig_72.62, evm.TU.supercontig_46.166, evm.TU.supercontig_46.83, evm.TU.supercontig_197.9, evm.TU.supercontig_29.7, evm.TU.supercontig_33.206, evm.TU.supercontig_26.187, evm.TU.supercontig_3.141, evm.TU.supercontig_60.83, evm.TU.supercontig_104.62, evm.TU.supercontig_115.30, evm.TU.supercontig_165.7, evm.TU.supercontig_181.17, evm.TU.supercontig_93.25, evm.TU.supercontig_413.6, evm.TU.supercontig_48.183, evm.TU.supercontig_3.84, evm.TU.supercontig_42.181, evm.TU.supercontig_3.21, evm.TU.supercontig_390.4, evm.TU.supercontig_987.4,
evm.TU.supercontig_370.2, evm.TU.supercontig_173.12, evm.TU.supercontig_85.84, evm.TU.supercontig_190.32, evm.TU.supercontig_66.34, evm.TU.supercontig_8.65, evm.TU.supercontig_183.29, evm.TU.supercontig_146.33, evm.TU.supercontig_46.112, evm.TU.supercontig_354.1, evm.TU.supercontig_37.163, evm.TU.supercontig_38.24, evm.TU.supercontig_6.397, evm.TU.supercontig_73.34, evm.TU.supercontig_92.82, evm.TU.supercontig_8.134, evm.TU.supercontig_40.23, evm.TU.supercontig_5.27, evm.TU.supercontig_73.48, evm.TU.supercontig_5.103, evm.TU.supercontig_8.7, evm.TU.supercontig_12.67, evm.TU.supercontig_44.129, evm.TU.supercontig_100.28, evm.TU.supercontig_119.93,
evm.TU.supercontig_390.9, evm.TU.supercontig_32.27, evm.TU.supercontig_15.35, evm.TU.supercontig_410.2, evm.TU.supercontig_171.34, evm.TU.supercontig_12.193, evm.TU.supercontig_91.36, evm.TU.supercontig_66.21, evm.TU.supercontig_70.64, evm.TU.supercontig_524.1, evm.TU.supercontig_648.3, evm.TU.supercontig_117.91, evm.TU.supercontig_92.48, evm.TU.supercontig_159.21, evm.TU.supercontig_286.2, evm.TU.supercontig_139.41, evm.TU.supercontig_66.52, evm.TU.supercontig_82.76, evm.TU.supercontig_758.4, gevm.TU.contig_29104.1, evm.TU.supercontig_35.22, evm.TU.supercontig_26.136, evm.TU.supercontig_329.1, evm.TU.supercontig_7.62, evm.TU.supercontig_49.80,
evm.TU.supercontig_34.35, evm.TU.supercontig_21.170, evm.TU.supercontig_87.67, evm.TU.supercontig_17.200, evm.TU.supercontig_62.14, evm.TU.supercontig_85.65, evm.TU.supercontig_9.76, evm.TU.supercontig_2.156, evm.TU.supercontig_131.47, evm.TU.supercontig_1565.1, evm.TU.supercontig_107.91, evm.TU.supercontig_147.28, evm.TU.supercontig_91.32, evm.TU.supercontig_6.37, evm.TU.supercontig_3.98, evm.TU.supercontig_92.83, evm.TU.supercontig_79.22, evm.TU.supercontig_16.191, evm.TU.supercontig_2.189, evm.TU.supercontig_10.76, evm.TU.supercontig_84.59, evm.TU.supercontig_190.4, evm.TU.supercontig_50.134, evm.TU.supercontig_44.70, evm.TU.supercontig_90.23,
evm.TU.supercontig_524.3, evm.TU.supercontig_36.26, evm.TU.supercontig_252.23, evm.TU.supercontig_96.29, evm.TU.supercontig_681.1, evm.TU.supercontig_26.36, evm.TU.supercontig_64.111, evm.TU.supercontig_28.95, evm.TU.supercontig_5.255, evm.TU.supercontig_277.5, evm.TU.supercontig_49.41, evm.TU.supercontig_44.19, evm.TU.supercontig_53.128, evm.TU.supercontig_13.235, evm.TU.contig_28422, gevm.TU.contig_27573.1, evm.TU.supercontig_2293.2, evm.TU.supercontig_1.66, evm.TU.supercontig_209.24, evm.TU.supercontig_24.70, evm.TU.supercontig_12.12, evm.TU.supercontig_971.2, evm.TU.supercontig_97.98, evm.TU.supercontig_106.26, evm.TU.supercontig_19.189,
evm.TU.supercontig_26.25, evm.TU.supercontig_161.3, evm.TU.supercontig_1395.1, evm.TU.supercontig_8.197, evm.TU.supercontig_78.16, evm.TU.supercontig_87.34, evm.TU.supercontig_20.1, evm.TU.contig_28237, evm.TU.supercontig_13.306, evm.TU.supercontig_1868.1, evm.TU.supercontig_27.37, evm.TU.supercontig_10.44, evm.TU.supercontig_20.181, evm.TU.supercontig_264.11, evm.TU.supercontig_1059.4, evm.TU.supercontig_107.73, evm.TU.supercontig_131.7, evm.TU.supercontig_19.130, evm.TU.supercontig_24.86, evm.TU.supercontig_254.6, evm.TU.supercontig_64.122, evm.TU.supercontig_57.85, evm.TU.supercontig_7.203, evm.TU.supercontig_147.20, evm.TU.supercontig_115.8,
evm.TU.supercontig_176.16, evm.TU.supercontig_26.231, evm.TU.supercontig_52.9, evm.TU.supercontig_62.119, evm.TU.supercontig_124.12, evm.TU.supercontig_736.1, evm.TU.supercontig_104.38, evm.TU.supercontig_114.44, evm.TU.supercontig_205.29, evm.TU.supercontig_44.3, evm.TU.supercontig_36.191, evm.TU.supercontig_1008.1, evm.TU.supercontig_69.12, evm.TU.supercontig_25.86, evm.TU.supercontig_10.34, evm.TU.supercontig_12.281, evm.TU.supercontig_46.28, evm.TU.supercontig_10.4, evm.TU.supercontig_49.60, evm.TU.supercontig_46.62, evm.TU.supercontig_18.118, evm.TU.supercontig_64.10, evm.TU.supercontig_91.30, evm.TU.supercontig_155.28, evm.TU.supercontig_140.41,
evm.TU.supercontig_64.169, evm.TU.supercontig_35.86, evm.TU.supercontig_2231.1, evm.TU.supercontig_231.4, evm.TU.supercontig_17.32, evm.TU.supercontig_7.191, evm.TU.supercontig_80.11, evm.TU.supercontig_2554.1, evm.TU.supercontig_3.203, evm.TU.supercontig_64.158, evm.TU.supercontig_25.201, evm.TU.supercontig_52.99, evm.TU.supercontig_190.12, evm.TU.supercontig_62.142, evm.TU.supercontig_20.46, evm.TU.supercontig_249.7, evm.TU.supercontig_70.59, evm.TU.supercontig_162.9, evm.TU.supercontig_19.92, evm.TU.supercontig_929.4, evm.TU.supercontig_87.95, evm.TU.supercontig_6.348, evm.TU.supercontig_159.15, evm.TU.supercontig_64.24, evm.TU.supercontig_106.30,
evm.TU.supercontig_25.73, evm.TU.supercontig_8.177, evm.TU.supercontig_26.76, evm.TU.supercontig_71.66, evm.TU.supercontig_84.99, evm.TU.supercontig_59.18, evm.TU.supercontig_48.147, evm.TU.supercontig_91.61, evm.TU.supercontig_66.110, evm.TU.supercontig_25.41, evm.TU.supercontig_438.2, evm.TU.supercontig_25.132, evm.TU.supercontig_283.3, evm.TU.supercontig_198.19, evm.TU.supercontig_5.303, evm.TU.supercontig_5.15, evm.TU.supercontig_3.147, evm.TU.supercontig_21.21, evm.TU.supercontig_76.44, evm.TU.supercontig_47.31, evm.TU.supercontig_84.82, evm.TU.supercontig_1024.1, evm.TU.supercontig_85.56, evm.TU.supercontig_106.84, evm.TU.supercontig_97.96,
evm.TU.supercontig_14.220, evm.TU.supercontig_26.41, evm.TU.supercontig_25.131, evm.TU.supercontig_3.155, gevm.TU.contig_27928.1, evm.TU.supercontig_99.39, evm.TU.supercontig_51.98, evm.TU.supercontig_135.26, evm.TU.supercontig_173.43, evm.TU.supercontig_14.141, evm.TU.supercontig_125.9, evm.TU.supercontig_102.1, evm.TU.supercontig_30.141, evm.TU.supercontig_150.40, evm.TU.supercontig_40.71, evm.TU.supercontig_28.62, evm.TU.supercontig_55.66, evm.TU.supercontig_198.14, evm.TU.supercontig_80.112, evm.TU.supercontig_166.28, evm.TU.supercontig_18.123, evm.TU.supercontig_107.21, evm.TU.supercontig_427.1, evm.TU.supercontig_25.102, evm.TU.supercontig_96.47,
evm.TU.supercontig_124.3, evm.TU.supercontig_258.4, evm.TU.supercontig_27.95, gevm.TU.contig_28384.1, evm.TU.supercontig_178.33, evm.TU.supercontig_7.116, evm.TU.supercontig_1729.1, evm.TU.supercontig_38.70, evm.TU.supercontig_6.224, evm.TU.supercontig_34.81, evm.TU.supercontig_111.29, evm.TU.supercontig_8.236, evm.TU.supercontig_9.61, evm.TU.supercontig_158.8, evm.TU.supercontig_83.23, evm.TU.supercontig_67.59, evm.TU.supercontig_15.1, evm.TU.supercontig_224.11, evm.TU.supercontig_48.126, evm.TU.supercontig_13.171, evm.TU.supercontig_81.148, gevm.TU.contig_28241.1, evm.TU.supercontig_143.9, evm.TU.supercontig_1068.1, evm.TU.supercontig_9.175,
evm.TU.supercontig_63.5, evm.TU.supercontig_70.23, evm.TU.supercontig_44.118, evm.TU.supercontig_46.45, gevm.TU.contig_29182.2, evm.TU.supercontig_26.24, evm.TU.supercontig_26.123, evm.TU.supercontig_6.422, evm.TU.supercontig_13.214, evm.TU.supercontig_62.55, evm.TU.supercontig_0.51, evm.TU.supercontig_48.104, evm.TU.supercontig_566.2, evm.TU.supercontig_448.1, evm.TU.supercontig_589.3, evm.TU.supercontig_24.94, evm.TU.supercontig_104.59, evm.TU.supercontig_273.8, evm.TU.supercontig_10.32, evm.TU.supercontig_59.126, evm.TU.supercontig_375.5, evm.TU.supercontig_131.64, evm.TU.supercontig_49.118, evm.TU.supercontig_37.131, evm.TU.supercontig_796.1,
evm.TU.supercontig_1.25, evm.TU.supercontig_39.65, evm.TU.supercontig_580.1, evm.TU.supercontig_64.124, evm.TU.supercontig_27.242, evm.TU.supercontig_20.183, evm.TU.supercontig_55.29, evm.TU.supercontig_50.164, evm.TU.supercontig_6.108, evm.TU.supercontig_9.112, evm.TU.supercontig_64.60, evm.TU.supercontig_157.5, evm.TU.supercontig_18.59, evm.TU.supercontig_170.1, evm.TU.supercontig_0.129, evm.TU.supercontig_36.22, evm.TU.supercontig_938.3, evm.TU.supercontig_58.69, evm.TU.supercontig_1058.2, evm.TU.supercontig_1.242, evm.TU.supercontig_26.173, evm.TU.supercontig_1.221, evm.TU.supercontig_8.204, evm.TU.supercontig_51.144, evm.TU.contig_29550,
evm.TU.supercontig_46.64, evm.TU.supercontig_1221.1, evm.TU.supercontig_19.174, evm.TU.supercontig_0.136, evm.TU.supercontig_19.50, evm.TU.supercontig_6.78, evm.TU.supercontig_14.204, evm.TU.supercontig_768.2, evm.TU.supercontig_65.89, evm.TU.supercontig_145.1, evm.TU.supercontig_152.51, evm.TU.supercontig_209.18, evm.TU.supercontig_3.248, evm.TU.supercontig_26.131, evm.TU.supercontig_6.56, evm.TU.supercontig_78.69, evm.TU.supercontig_44.114, evm.TU.supercontig_9.349, evm.TU.supercontig_55.57, evm.TU.supercontig_36.101, evm.TU.supercontig_75.14, evm.TU.supercontig_48.198, gevm.TU.contig_30005.4, evm.TU.supercontig_63.30, evm.TU.supercontig_2.33,
evm.TU.supercontig_333.5, evm.TU.supercontig_151.8, evm.TU.supercontig_754.4, evm.TU.supercontig_36.165, evm.TU.supercontig_53.118, evm.TU.supercontig_523.4, evm.TU.supercontig_20.230, evm.TU.supercontig_48.92, evm.TU.supercontig_190.10, evm.TU.supercontig_6.269, evm.TU.supercontig_454.2, evm.TU.supercontig_286.4, evm.TU.supercontig_33.76, evm.TU.supercontig_50.81, evm.TU.supercontig_12.287, evm.TU.supercontig_32.143, evm.TU.supercontig_5.230, evm.TU.supercontig_771.1, evm.TU.supercontig_182.8, evm.TU.supercontig_20.201, evm.TU.supercontig_63.35, evm.TU.supercontig_18.222, evm.TU.supercontig_47.35, evm.TU.supercontig_26.128, evm.TU.supercontig_34.31
